# Protein export - Fusobacterium ulcerans
KEGG pathway ful03060
Organism: Fusobacterium ulcerans (Prokaryotes > Bacteria > Fusobacteriota > Fusobacterium)
The steps and any description are KEGG's general ones. This genome's genes are matched to them by orthology.
Class: Genetic Information Processing > Folding, sorting and degradation

[Genes]
  C4N20_06755: preprotein translocase subunit SecY [K03076]
  secE (C4N20_05335): preprotein translocase subunit SecE [K03073]
  secG (C4N20_11900): preprotein translocase subunit SecG [K03075]
  secD (C4N20_02855): protein translocase subunit SecD [K03072]
  C4N20_02850: protein translocase subunit SecF [K03074]
  yajC (C4N20_07300): preprotein translocase subunit YajC [K03210]
  C4N20_06215: protein translocase component YidC [K03217]
  C4N20_03740: preprotein translocase subunit SecA [K03070; EC 7.4.2.8]
  C4N20_09455: signal recognition particle protein [K03106; EC 3.6.5.4]
  ffs (C4N20_02310): signal recognition particle sRNA small type [K01983]
  C4N20_11095: signal recognition particle-docking protein FtsY [K03110]
  lepB (C4N20_06975): signal peptidase I [K03100; EC 3.4.21.89]
  lspA (C4N20_09480): signal peptidase II [K03101; EC 3.4.23.36]
